Chondroitin sulfate biosynthesis in Daphnia atkinsoni

Class: Glycan metabolism. Proteins placed by automatic annotation (unreviewed entries).

Member: protein xylosyltransferase (EC 2.4.2.26). Genes: EOG090X01AN (A0A4Y7LYE8)
  L-seryl-[protein] + UDP-alpha-D-xylose = 3-O-(beta-D-xylosyl)-L-seryl-[protein] + UDP + H(+) [RHEA:50192]
